Cellular respiration > glycolysis > cytosolic glycolysis > fructose-bisphosphate aldolase (FBA)
Trochodendron aralioides, MapMan bin assignment (PLAZA 5.0)

Identifier: 2.1.1.2
Parent bin: Cellular respiration > glycolysis > cytosolic glycolysis

Genes assigned to this bin (3):
- TAR369G0288
- TAR633G0262
- TAR636G0611
